A KEGG organism pathway
Organism: Brevundimonas diminuta (Prokaryotes > Bacteria > Alphaproteobacteria > Brevundimonas)
Derived from the reference map by orthology, which does not show that the pathway is active here.

Reactions
- Phosphatidate => CDP-diacylglycerol. CTP + Phosphatidate <=> Diphosphate + CDP-diacylglycerol (R01799, EC 2.7.7.41). Catalysed by phosphatidate cytidylyltransferase: EQG53_10400.
- sn-Glycero-3-phosphocholine => sn-Glycerol 3-phosphate + Choline. sn-Glycero-3-phosphocholine + H2O <=> Choline + sn-Glycerol 3-phosphate (R01030, EC 3.1.4.46). Catalysed by glycerophosphoryl diester phosphodiesterase: EQG53_15845.
- sn-Glycerol 3-phosphate <=> Glycerone phosphate. sn-Glycerol 3-phosphate + NAD+ <=> Glycerone phosphate + NADH + H+ (R00842, EC 1.1.1.94). Catalysed by glycerol-3-phosphate dehydrogenase (NAD(P)+): EQG53_04260.
- 1-Acyl-sn-glycerol 3-phosphate => Phosphatidate. Phosphatidate + CoA <=> 1-Acyl-sn-glycerol 3-phosphate + Acyl-CoA (R02241, EC 2.3.1.51). Catalysed by 1-acyl-sn-glycerol-3-phosphate acyltransferase: EQG53_01635, EQG53_11570.
- sn-Glycerol 3-phosphate <=> Glycerone phosphate. sn-Glycerol 3-phosphate + NADP+ <=> Glycerone phosphate + NADPH + H+ (R00844, EC 1.1.1.94). Catalysed by glycerol-3-phosphate dehydrogenase (NAD(P)+): EQG53_04260.
- sn-Glycerol 3-phosphate => 1-Acyl-sn-glycerol 3-phosphate. Acyl phosphate + sn-Glycerol 3-phosphate <=> 1-Acyl-sn-glycerol 3-phosphate + Orthophosphate (R12241, EC 2.3.1.275). Catalysed by acyl phosphate:glycerol-3-phosphate acyltransferase: plsY (EQG53_10530).
- sn-Glycero-3-phosphoethanolamine => Ethanolamine + sn-Glycerol 3-phosphate. sn-Glycero-3-phosphoethanolamine + H2O <=> Ethanolamine + sn-Glycerol 3-phosphate (R01470, EC 3.1.4.46). Catalysed by glycerophosphoryl diester phosphodiesterase: EQG53_15845.
- 2-Acyl-sn-glycero-3-phosphoethanolamine => Phosphatidylethanolamine. Acyl-[acyl-carrier protein] + 2-Acyl-sn-glycero-3-phosphoethanolamine <=> Acyl-carrier protein + Phosphatidylethanolamine (R04864, EC 2.3.1.40). Catalysed by acyl-[acyl-carrier-protein]-phospholipid O-acyltransferase / long-chain-fatty-acid--[acyl-carrier-protein] ligase: EQG53_11675.
- CDP-diacylglycerol => Phosphatidylglycerophosphate. CDP-diacylglycerol + sn-Glycerol 3-phosphate <=> CMP + Phosphatidylglycerophosphate (R01801, EC 2.7.8.5). Catalysed by CDP-diacylglycerol---glycerol-3-phosphate 3-phosphatidyltransferase: pgsA (EQG53_00610).
- Phosphatidylglycerophosphate => Phosphatidylglycerol. Phosphatidylglycerophosphate + H2O <=> Phosphatidylglycerol + Orthophosphate (R02029, EC 3.1.3.27). Catalysed by phosphatidylglycerophosphatase C: EQG53_10145.

Other genes on the map
- EQG53_03190: alpha/beta hydrolase [K01048; EC 3.1.1.5]

Name of this pathway: Glycerophospholipid metabolism - Brevundimonas diminuta
KEGG pathway bdm00564
Class: Metabolism > Lipid metabolism
